Vibrio vulnificus 7356
======================

Carbohydrate-active enzymes of this genome, by CAZy family (locus or protein name [GenBank protein]).
Taxonomy ID: 672
Lineage: cellular organisms; Bacteria; Pseudomonadati; Pseudomonadota; Gammaproteobacteria; Vibrionales; Vibrionaceae; Vibrio
Glycoside Hydrolases (GH) in 47 proteins; GlycosylTransferases (GT) in 32 proteins; Polysaccharide Lyases (PL) in 6 proteins; Carbohydrate Esterases (CE) in 6 proteins; Auxiliary Activitys (AA) in 2 proteins; Carbohydrate-Binding Modules (CBM) in 24 proteins

GH2 (2): VV7356_20130 (EbgA) [XKV01354.1]; VV7356_12120 [XKU99946.1]
GH3 (1): VV7356_02630 (NagZ) [XKU98219.1]
GH4 (1): VV7356_21500 [XKV01587.1]
GH9 (1): VV7356_20620 [XKV01441.1]
GH13 (6): VV7356_10255 [XKU99613.1]; VV7356_08010 [XKU99206.1]; VV7356_14975 [XKV00461.1]; VV7356_10040 [XKU99575.1]; VV7356_03690 (TreC) [XKU98416.1]; VV7356_13325 [XKV00162.1]
GH13+CBM20 (1): VV7356_10220 [XKU99609.1]
GH13+CBM69 (1): VV7356_12335 [XKU99989.1]
GH18 (1): VV7356_08765 [XKU99340.1]
GH18+CBM5 (1): VV7356_10425 [XKU99644.1]
GH20 (3): VV7356_03975 [XKU98458.1]; VV7356_20630 [XKV01443.1]; VV7356_08965 [XKU99378.1]
GH23 (4): VV7356_21375 (MltC) [XKV01579.1]; VV7356_19635 [XKV01256.1]; VV7356_02660 (SltY) [XKV02056.1]; VV7356_02865 (MltF) [XKU98259.1]
GH24 (2): VV7356_12070 (fragment) [XKU99936.1]; VV7356_12060 (fragment) [XKV02111.1]
GH36 (1): VV7356_06535 [XKU98930.1]
GH63 (1): VV7356_20150 [XKV01358.1]
GH73 (1): VV7356_04095 (FlgJ) [XKU98481.1]
GH77 (1): VV7356_10195 (MalQ) [XKU99604.1]
GH88 (1): VV7356_10990 [XKU99751.1]
GH94 (1): VV7356_20635 [XKV01444.1]
GH102 (1): VV7356_19980 (MltA) [XKV01324.1]
GH103 (1): VV7356_04550 [XKU98567.1]
GH108 (1): VV7356_04580 [XKU98573.1]
GH112 (1): VV7356_10995 (GnpA) [XKU99752.1]
GH154 (1): VV7356_10915 [XKU99737.1]
GHnc (4): VV7356_20880 [XKV01493.1]; VV7356_15710 [XKV00601.1]; VV7356_24880 [XKV02363.1]; VV7356_24480 [XKV02296.1]
GT1 (1): VV7356_01875 [XKU98077.1]
GT2 (4): VV7356_04920 [XKU98637.1]; VV7356_15300 [XKV00524.1]; VV7356_17325 [XKV00825.1]; VV7356_01070 [XKU97927.1]
GT4 (10): VV7356_15335 [XKV00531.1]; VV7356_17320 [XKV00824.1]; VV7356_13120 [XKV00122.1]; VV7356_15305 [XKV00525.1]; VV7356_15340 [XKV00532.1]; VV7356_01275 [XKU97962.1]; VV7356_15345 [XKV00533.1]; VV7356_13110 [XKV00120.1]; VV7356_17315 [XKV00823.1]; VV7356_01255 [XKU97958.1]
GT5 (1): VV7356_18270 (GlgA) [XKV01000.1]
GT9 (3): VV7356_01075 [XKU97928.1]; VV7356_01160 (WaaF) [XKU97943.1]; VV7356_01065 [XKU97926.1]
GT19 (1): VV7356_19680 [XKV01265.1]
GT28 (1): VV7356_02225 (MurG) [XKU98142.1]
GT30 (1): VV7356_01155 [XKU97942.1]
GT35 (1): VV7356_10200 [XKU99605.1]
GT51 (2): VV7356_20700 (MrcB) [XKV01457.1]; VV7356_22190 [XKV01705.1]
GT119 (2): VV7356_03755 (RodA) [XKU98429.1]; VV7356_02220 (FtsW) [XKU98141.1]
GT121 (1): VV7356_15325 [XKV00529.1]
GTnc (4): VV7356_15315 [XKV00527.1]; VV7356_01105 [XKU97934.1]; VV7356_01140 (PseG) [XKU97941.1]; VV7356_01265 [XKU97960.1]
PL2 (1): VV7356_10085 [XKU99584.1]
PL8+CBM96 (1): VV7356_10890 [XKU99732.1]
PL9 (1): VV7356_10070 [XKU99581.1]
PL17 (1): VV7356_10045 [XKU99576.1]
PL22 (1): VV7356_10060 [XKU99579.1]
PLnc (1): VV7356_01260 (fragment) [XKU97959.1]
CE2 (1): VV7356_09680 [XKU99507.1]
CE4+CBM12+CBM12 (1): VV7356_21520 (CoD) [XKV01591.1]
CE9 (3): VV7356_09270 (NagA) [XKU99429.1]; VV7356_04300 (NagA) [XKU98521.1]; VV7356_11400 (NagA) [XKU99817.1]
CE11 (1): VV7356_02250 (LpxC) [XKU98147.1]
AA10+CBM5 (1): VV7356_10155 [XKU99596.1]
AA10+CBM73 (1): VV7356_13920 (GbpA) [XKV00266.1]
CBM5 (1): VV7356_09670 [XKU99505.1]
CBM5+CBM73 (1): VV7356_07300 [XKV02076.1]
CBM5+GH18 (1): VV7356_14790 [XKV00424.1]
CBM5+GH19 (1): VV7356_03310 [XKU98343.1]
CBM13 (1): VV7356_08030 [XKU99210.1]
CBM32 (1): VV7356_10090 [XKU99585.1]
CBM34+GH13 (2): VV7356_10335 [XKU99629.1]; VV7356_17770 (MalZ) [XKV00906.1]
CBM48+GH13 (3): VV7356_10190 (GlgB) [XKU99603.1]; VV7356_10265 (PulA) [XKU99615.1]; VV7356_10385 (GlgX) [XKU99636.1]
CBM50 (2): VV7356_21000 [XKV01509.1]; VV7356_23980 [XKV02001.1]
CBM50+CBM50+CBM50 (1): VV7356_22645 [XKV01788.1]
CBM69 (1): VV7356_10230 [XKU99611.1]
CBM73+GH18 (1): VV7356_17140 [XKV00793.1]